One subsystem of Gemmobacter-aquarius (paromita98/RECONSTRUCTION-OF-GENOME-SCALE-METABOLIC-MODEL), a genome-scale metabolic model of Paragemmobacter aquarius: 8 reactions and 3 genes.

- ATP + NAD → H+ + ADP + NADP in the cytosol. ATP:NAD+ 2'-phosphotransferase (EC 2.7.1.23), encoded by NZ_CP028918_1_2778850_2778098.
- NADH [cytosol] + NADP [cytosol] + 2 H+ [extracellular space] → 2 H+ [cytosol] + NAD [cytosol] + NADPH [cytosol]. NAD(P) transhydrogenase (periplasm) (EC 7.1.1.1, 1.6.1.5), encoded by NZ_CP028918_1_1166185_1167759 and NZ_CP028918_1_1167773_1169206.
- NAD + GTP → H+ + NADP + GDP in the cytosol. NAD kinase (GTP) (EC 2.7.1.23), encoded by NZ_CP028918_1_2778850_2778098.
- NAD + dATP → H+ + NADP + dADP in the cytosol. NAD kinase (dATP) (EC 2.7.1.23), encoded by NZ_CP028918_1_2778850_2778098.
- NAD + dGTP → H+ + NADP + dGDP in the cytosol. NAD kinase (dGTP) (EC 2.7.1.23), encoded by NZ_CP028918_1_2778850_2778098.
- NAD + dCTP → H+ + NADP + dCDP in the cytosol. NAD kinase (dCTP) (EC 2.7.1.23), encoded by NZ_CP028918_1_2778850_2778098.
- NAD + TTP → H+ + NADP + dTDP in the cytosol. NAD kinase (dTTP) (EC 2.7.1.23), encoded by NZ_CP028918_1_2778850_2778098.
- NADH [cytosol] + NADP [cytosol] + H+ [extracellular space] → H+ [cytosol] + NAD [cytosol] + NADPH [cytosol]. TRANS-RXN0-277.cp (EC 7.1.1.1, 1.6.1.5), encoded by NZ_CP028918_1_1166185_1167759 and NZ_CP028918_1_1167773_1169206.

Subsystem: NAD phosphorylation and transhydrogenation